Cutin, suberine and wax biosynthesis - Vigna umbellata (ricebean)
KEGG pathway vum00073
Organism: Vigna umbellata (ricebean) (Eukaryotes > Plants > Eudicots > Pea family)
Projected from a reference pathway through KEGG orthologs, so not all of it need apply to this organism.
Class: Metabolism > Lipid metabolism

Reactions:
- Hexadecanoic acid => 16-Hydroxypalmitate. Hexadecanoic acid + [Reduced NADPH---hemoprotein reductase] + Oxygen <=> 16-Hydroxypalmitate + [Oxidized NADPH---hemoprotein reductase] + H2O (R09451, EC 1.14.14.80, 1.14.-.-). Catalysed by fatty acid omega-hydroxylase: 124843755, CYP86A7 (124830553); long-chain fatty acid omega-monooxygenase: 124832559.
- Feruloyl-CoA + 16-Hydroxypalmitate => 16-Feruloyloxypalmitate. Feruloyl-CoA + 16-Hydroxypalmitate <=> CoA + 16-Feruloyloxypalmitate (R09106, EC 2.3.1.188). Catalysed by omega-hydroxypalmitate O-feruloyl transferase: RWP1 (124820352), 124820732, 124829492, 124841883, 124843484, BAT1 (124831822).
- 16-Hydroxypalmitate <=> 16-Oxopalmitate (R09448, EC 1.1.-.-). Catalysed by fatty acid omega-hydroxy dehydrogenase: 124843856, 124820429.
- 16-Hydroxypalmitate => 10,16-Dihydroxyhexadecanoic acid. 16-Hydroxypalmitate + NADPH + Oxygen + H+ <=> 10,16-Dihydroxyhexadecanoic acid + NADP+ + H2O (R09460, EC 1.14.-.-). Catalysed by cytochrome P450 family 77 subfamily A: CYP77B1 (124833688), 124842954.
- (9Z)-Octadecenoic acid => 18-Hydroxyoleate. (9Z)-Octadecenoic acid + [Reduced NADPH---hemoprotein reductase] + Oxygen <=> 18-Hydroxyoleate + [Oxidized NADPH---hemoprotein reductase] + H2O (R09452, EC 1.14.14.80). Catalysed by long-chain fatty acid omega-monooxygenase: 124835605, 124836671; long-chain fatty acid omega-monooxygenase: 124832559.
- 18-Hydroxyoleate <=> 18-Oxooleate (R09455, EC 1.1.-.-). Catalysed by fatty acid omega-hydroxy dehydrogenase: 124843856, 124820429.
- 18-Hydroxyoleate => 9,10-Epoxy-18-hydroxystearate. 18-Hydroxyoleate + Lipid hydroperoxide <=> 9,10-Epoxy-18-hydroxystearate + Alcohol (R09463, EC 1.11.2.3). Catalysed by peroxygenase: 124844657, 124837430, 124830136.
- Docosanoic acid => 22-Hydroxydocosanoate. Docosanoic acid + NADPH + Oxygen + H+ <=> 22-Hydroxydocosanoate + NADP+ + H2O (R09454, EC 1.14.-.-). Catalysed by fatty acid omega-hydroxylase: CYP86B1 (124837705).
- 22-Hydroxydocosanoate <=> 22-Oxodocosanoate (R09456, EC 1.1.-.-). Catalysed by fatty acid omega-hydroxy dehydrogenase: 124843856, 124820429.
- (9Z)-Octadecenoic acid => 9,10-Epoxystearate. (9Z)-Octadecenoic acid + Lipid hydroperoxide <=> 9,10-Epoxystearate + Alcohol (R09462, EC 1.11.2.3). Catalysed by peroxygenase: 124844657, 124837430, 124830136.
- 9,10-Epoxystearate => 9,10-Epoxy-18-hydroxystearate. 9,10-Epoxystearate + NADPH + Oxygen + H+ <=> 9,10-Epoxy-18-hydroxystearate + NADP+ + H2O (R09453, EC 1.14.-.-). Catalysed by fatty acid omega-hydroxylase: 124829922, 124829932, 124829941, 124830023, 124830143, 124830152.
- 9,10-Dihydroxystearate => 9,10,18-Trihydroxystearate. 9,10-Dihydroxystearate + NADPH + Oxygen + H+ <=> 9,10,18-Trihydroxystearate + NADP+ + H2O (R09461, EC 1.14.-.-). Catalysed by fatty acid omega-hydroxylase: 124829922, 124829932, 124829941, 124830023, 124830143, 124830152.
- Long-chain acyl-CoA <=> Wax ester (R09474, EC 2.3.1.20). Catalysed by diacylglycerol/phytol O-acyltransferase: 124833434, 124830568.
- Long-chain acyl-CoA => Long-chain alcohol. Long-chain acyl-CoA + 2 NADPH + 2 H+ <=> Long-chain alcohol + 2 NADP+ + CoA (R10104, EC 1.2.1.84). Catalysed by alcohol-forming fatty acyl-CoA reductase: 124834886, 124834887, 124824002, MS2 (124839584), 124829149, 124829169, 124829170.

Compounds on the reference map, across all species:
Primary alcohol; Hexadecanoic acid; Feruloyl-CoA; Long-chain aldehyde; (9Z)-Octadecenoic acid; Alkane; Ketone; Secondary alcohol; Wax ester; Long-chain acyl-CoA; Docosanoic acid; 10,16-Dihydroxyhexadecanoic acid; 16-Feruloyloxypalmitate; 16-Hydroxypalmitate; 9,10-Epoxystearate; 16-Oxopalmitate; Hexadecanedioate; 18-Hydroxyoleate; 18-Oxooleate; Octadec-9-ene-1,18-dioic-acid; 9,10-Epoxy-18-hydroxystearate; 9,10,18-Trihydroxystearate; 9,10-Dihydroxystearate; 22-Hydroxydocosanoate; 22-Oxodocosanoate; Docosanedioate; Diketone

Related pathways:
- Fatty acid elongation; Phenylpropanoid biosynthesis; Biosynthesis of unsaturated fatty acids
